Methionine Metabolism in Francisella philomiragia subsp philomiragia ATCC 25017
Subsystem of EMBL GEMs Francisella philomiragia subsp philomiragia ATCC 25017, a genome-scale metabolic model of Francisella philomiragia subsp philomiragia ATCC 25017. It holds 15 reactions and 6 genes.
The model file names no subsystems; reactions are grouped by the subsystem or pathway that their identifiers have in BiGG, VMH, KEGG or MetaCyc, so a group may be only a fragment of its pathway.

1. Homoserine O trans acetylase, EC 2.3.1.31
   Acetyl-CoA + L-Homoserine <=> Coenzyme A + O Acetyl L homoserine  (cytosol)
   Genes: IMS64_RS02245 [WP_012279832_1]

2. O acetylhomoserine  thiol  lyase, EC 2.5.1.49
   Hydrogen sulfide + O Acetyl L homoserine => Acetate + H+ + L-Homocysteine  (cytosol)
   Genes: IMS64_RS02245 [WP_012279832_1]

3. Cystathionine beta synthase, EC 4.2.1.22
   L-Homocysteine + L-Serine => L-Cystathionine + H2O  (cytosol)
   Genes: WP_012280734.1

4. Cystathionine g lyase, EC 4.4.1.1
   L-Cystathionine + H2O => 2-Oxobutanoate + L-Cysteine + Ammonium  (cytosol)

5. O-succinylhomoserine lyase (L-cysteine), EC 2.5.1.48
   L-Cysteine + O-Succinyl-L-homoserine => L-Cystathionine + H+ + Succinate  (cytosol)
   Genes: IMS64_RS02245 [WP_012279832_1]

6. Methionine synthase, EC 2.1.1.13
   5-Methyltetrahydrofolate + L-Homocysteine => H+ + L-Methionine + 5,6,7,8-Tetrahydrofolate  (cytosol)

7. Methionine adenosyltransferase, EC 2.5.1.6
   ATP + H2O + L-Methionine => S-Adenosyl-L-methionine + Phosphate + Diphosphate  (cytosol)
   Genes: WP_012280438.1

8. Cytosine 5 methyltransferase, EC 2.1.1.37
   S-Adenosyl-L-methionine + Cytosine <=> S-Adenosyl-L-homocysteine + H+ + 5-Methylcytosine  (cytosol)

9. S-adenosylhomocysteine nucleosidase, EC 3.2.2.9
   S-Adenosyl-L-homocysteine + H2O => Adenine + S-Ribosyl-L-homocysteine  (cytosol)
   Genes: IMS64_RS02135 [WP_004286363_1]

10. Methionine oxidation (spontaneous)
   Hydrogen peroxide + L-Methionine => H2O + L-Methionine Sulfoxide  (cytosol)
   Genes: none (spontaneous)

11. L-methionine-S-oxide reductase, EC 1.8.4.14
   L-Methionine Sulfoxide + Reduced thioredoxin => H2O + L-Methionine + Oxidized thioredoxin  (cytosol)
   Genes: WP_012280963.1

12. Methionine oxidation 2 (spontaneous)
   Hydrogen peroxide + L-Methionine => H2O + L-methionine-R-sulfoxide  (cytosol)
   Genes: none (spontaneous)

13. L-methionine-R-sulfoxide reductase, EC 1.8.4.14
   L-methionine-R-sulfoxide + Reduced thioredoxin => H2O + L-Methionine + Oxidized thioredoxin  (cytosol)
   Genes: WP_012280963.1

14. Homoserine O-succinyltransferase, EC 2.3.1.46
   L-Homoserine + Succinyl-CoA => Coenzyme A + O-Succinyl-L-homoserine  (cytosol)
   Genes: WP_012279831.1

15. O-succinylhomoserine lyase (H2S), EC 2.5.1.48
   Hydrogen sulfide + O-Succinyl-L-homoserine => H+ + L-Homocysteine + Succinate  (cytosol)
   Genes: IMS64_RS02245 [WP_012279832_1]

Genes: IMS64_RS02135, IMS64_RS02245, WP_012280734.1, WP_012279831.1, WP_012280438.1, WP_012280963.1